Glycolysis in Lysobacter daejeonensis GH1-9

Class: Carbohydrate degradation. Proteins placed by automatic annotation (unreviewed entries).

Sub-pathway: D-glyceraldehyde 3-phosphate and glycerone phosphate from D-glucose
Step 2 of 4: glucose-6-phosphate isomerase (EC 5.3.1.9). Genes: pgi (N800_12850, A0A0A0EZ65)
  alpha-D-glucose 6-phosphate = beta-D-fructose 6-phosphate [RHEA:11816]
Step 3 of 4: diphosphate--fructose-6-phosphate 1-phosphotransferase (EC 2.7.1.90). Genes: pfp (N800_02650, A0A0A0EW55)
  beta-D-fructose 6-phosphate + diphosphate = beta-D-fructose 1,6-bisphosphate + phosphate + H(+) [RHEA:13613]
Step 4 of 4: fructose-bisphosphate aldolase (EC 4.1.2.13). Genes: N800_14995 (A0A0A0EXN2)
  beta-D-fructose 1,6-bisphosphate = D-glyceraldehyde 3-phosphate + dihydroxyacetone phosphate [RHEA:14729]

Sub-pathway: D-glyceraldehyde 3-phosphate from glycerone phosphate
Step 1 of 1: triose-phosphate isomerase (EC 5.3.1.1). Genes: tpiA (N800_13045, A0A0A0EYL2)
  D-glyceraldehyde 3-phosphate = dihydroxyacetone phosphate [RHEA:18585]

Sub-pathway: pyruvate from D-glyceraldehyde 3-phosphate
Step 2 of 5: phosphoglycerate kinase (EC 2.7.2.3). Genes: pgk (N800_15020, A0A0A0EXN7)
  (2R)-3-phosphoglycerate + ATP = (2R)-3-phospho-glyceroyl phosphate + ADP [RHEA:14801]
Step 3 of 5: phosphoglycerate mutase (2,3-diphosphoglycerate-dependent) (EC 5.4.2.11); phosphoglycerate mutase (2,3-diphosphoglycerate-independent) (EC 5.4.2.12). Genes: gpmI (N800_12560, A0A0A0ENU2)
  (2R)-2-phosphoglycerate = (2R)-3-phosphoglycerate [RHEA:15901]
Step 4 of 5: phosphopyruvate hydratase (EC 4.2.1.11). Genes: eno (N800_13665, A0A0A0EYR2)
  (2R)-2-phosphoglycerate = phosphoenolpyruvate + H2O [RHEA:10164]
Step 5 of 5: pyruvate kinase (EC 2.7.1.40). Genes: N800_15005 (A0A0A0EWB1)
  pyruvate + ATP = phosphoenolpyruvate + ADP + H(+) [RHEA:18157]
